Organism: Lactuca sativa
Source: MapMan bin assignment (PLAZA 5.0)

Genes assigned to this bin (16):
Lsat_1_v5_gn_4_116561, Lsat_1_v5_gn_6_4901, Lsat_1_v5_gn_1_17141, Lsat_1_v5_gn_2_53800, Lsat_1_v5_gn_6_33521, Lsat_1_v5_gn_3_91520, Lsat_1_v5_gn_5_26761, Lsat_1_v5_gn_5_120400, Lsat_1_v5_gn_3_93460, Lsat_1_v5_gn_6_45461, Lsat_1_v5_gn_2_98921, Lsat_1_v5_gn_3_24340, Lsat_1_v5_gn_3_6961, Lsat_1_v5_gn_9_107800, Lsat_1_v5_gn_9_33021, Lsat_1_v5_gn_4_176301

MapMan bin: RNA biosynthesis > transcriptional regulation > Homeobox  transcription factor superfamily > transcription factor (BEL)
Identifier: 15.5.3.5
Parent bin: RNA biosynthesis > transcriptional regulation > Homeobox  transcription factor superfamily
